Tyrosine metabolism - Acropora muricata (staghorn coral)
KEGG pathway amua00350
Organism: Acropora muricata (staghorn coral) (Eukaryotes > Animals > other Eumetazoa > Cnidarians)
Projected from a reference pathway through KEGG orthologs, so not all of it need apply to this organism.
Only part of this genome's gene assignments is listed here.
Class: Metabolism > Amino acid metabolism

Reactions:
  4-Maleylacetoacetate <=> 4-Fumarylacetoacetate (R03181, EC 5.2.1.2). Catalysed by maleylacetoacetate isomerase: 136899895.
